Type IV secretion system in Citromicrobium JL477

Genome GCF_001304795.1 (Alphaproteobacteria); 11 of 18 orthologous groups present.

- VirB2, Type IV secretion/DNA transfer system pilin VirB2/TrbC (COG3838): WG74_RS09245 (WP_010238211.1, 102 aa)
- VirB3, Type IV secretion system core protein VirB3 (COG3702): WG74_RS09250 (WP_010238208.1, 94 aa)
- VirB4, Type IV secretion system ATPase VirB4 (COG3451): WG74_RS01530 (WP_060703633.1, 820 aa), WG74_RS09255 (WP_010238206.1, 812 aa), WG74_RS12120 (WP_010237012.1, 849 aa)
- VirB6, Type IV secretion/DNA transfer system core protein VirB6, VirB6//TrbL family (COG3704): WG74_RS09260 (WP_010238203.1, 402 aa)
- VirB9, Type IV secretion/DNA transfer system protein VirB9/TraO/TrbG/CagX (COG3504): WG74_RS01505 (WP_029140648.1, 333 aa), WG74_RS09265 (WP_010238200.1, 259 aa)
- VirB10, Type IV secretion/DNA transfer system protein VirB10/TraF (COG2948): WG74_RS01500 (WP_010240184.1, 392 aa), WG74_RS09270 (WP_231679733.1, 382 aa)
- VirD2, Type IV secretion/DNA transfer system DNA endonuclease (relaxase) VirD2 (COG3843): WG74_RS01605 (WP_054522838.1, 580 aa)
- VirD4, Type IV secretion/DNA transfer system ATPase VirD4/TraG/TraD (COG3505): WG74_RS12255 (WP_010236949.1, 779 aa)
- TraF, Type IV secretion/DNA transfer system protease TraF (COG4959): WG74_RS01620 (WP_054522839.1, 193 aa), WG74_RS12135 (WP_010237005.1, 168 aa)
- TrbF, Type IV secretion/DNA transfer system protein TrbF, VirB8/TrbF family (COG3701): WG74_RS01510 (WP_010240179.1, 226 aa)
- TrbL, Type IV secretion/DNA transfer system protein TrbL, VirB6//TrbL family (COG3846): WG74_RS01515 (WP_010240177.1, 437 aa)
Not found in this genome: VirB1 (COG6031), VirB5 (COG6032), VirB7 (COG6033), VirB8 (COG3736), VirB11 (COG0630), VirJ (COG3946), TrbD (COG5268)
